Organism: Danio rerio

Receptors in cell-cell communication lists:
1. acvr1ba: listed by ConnectomeDB2025; inferred from the human pair; PMID 11485994, 11909953, 19035567
2. acvr1c: listed by ConnectomeDB2025; inferred from the human pair; PMID 11485994
3. acvr2aa: listed by ConnectomeDB2025; inferred from the human pair; PMID 12682303
4. acvr2ba: listed by ConnectomeDB2025; inferred from the human pair; PMID 12682303
5. cdon: listed by ConnectomeDB2025; inferred from the human pair; PMID 32876567
6. gpc1b: listed by ConnectomeDB2025; inferred from the human pair; PMID 12649175
7. lrp2a: listed by ConnectomeDB2025; inferred from the human pair; PMID 32876567
8. tgfbr1b: listed by ConnectomeDB2025; inferred from the human pair; PMID 28126904

Ligand: tdgf1